# RNA processing > RNA modification > tRNA maturation > threonylcarbamoyl-AMP synthase (SUA5)

Organism: Oryza sativa Japonica Group
Source: MapMan bin assignment (MapMan store resource 541)

Genes assigned to this bin (2):
- LOC4331975 (uncharacterized LOC4331975)
- LOC4346132 (uncharacterized LOC4346132)

Identifier: 16.2.4.1
Parent bin: RNA processing > RNA modification > tRNA maturation
